A KEGG organism pathway
Organism: Hevea brasiliensis (rubber tree) (Eukaryotes > Plants > Eudicots > Spurge family)
Projected from a reference pathway through KEGG orthologs, so not all of it need apply to this organism.

Interactions and regulation (reference wiring, genes placed by orthology)
  Key: -> activation, -| inhibition, => induced expression, =| repressed expression, --- binding, -+- dissociation, ..> indirect effect, -/- lost interaction, ... state change.
  110671493 [FLS2] group (110671493 [FLS2], 110669014 [FLS2], 110670328 [FLS2], 110670351 [FLS2]) --- 110670163 [BAK1]/110631745 [BAK1]; 110669132 [CNGC] group (110669132 [CNGC], 110666948 [CNGC], 110646841 [CNGC], 110673577 [CNGC], 110649926 [CNGC], 110652085 [CNGC], 110652092 [CNGC], 110666186 [CNGC], 110666187 [CNGC], 110651367 [CNGC], 110658271 [CNGC], 110663559 [CNGC], 110644851 [CNGC], 110648697 [CNGC], 110653322 [CNGC], 110670431 [CNGC], 110640769 [CNGC], 110634990 [CNGC], 110634992 [CNGC], 110634993 [CNGC], 110642330 [CNGC], 110642336 [CNGC], 110642337 [CNGC], 110642338 [CNGC], 110642342 [CNGC], 110643761 [CNGC], 110638453 [CNGC], 110671709 [CNGC])
  Calcium cation -> 110655551 [CALM] group (110655551 [CALM], 110645640 [CALM], 110665562 [CALM], 110659168 [CALM], 110661487 [CALM], 110666211 [CALM], 110668896 [CALM], 110672467 [CALM], 110648391 [CALM], 110658852 [CALM], 110661630 [CALM], 110659167 [CALM], 110640268 [CALM], 110643067 [CALM], 110637082 [CALM], 110669395 [CALM], 110669406 [CALM], 110631734 [CALM], 110673261 [CML], 110648744 [CML], 110647369 [CML], 110669847 [CML], 110672913 [CML], 110652762 [CML], 110668770 [CML], 110649397 [CML], 110654264 [CML], 110654265 [CML], 110658700 [CML], 110658423 [CML], 110658481 [CML], 110660699 [CML], 110669130 [CML], 110663129 [CML], 110660370 [CML], 110665907 [CML], 110668864 [CML], 110672383 [CML], 110647790 [CML], 110650002 [CML], 110650016 [CML], 110652116 [CML], 110653484 [CML], 110662434 [CML], 110649714 [CML], 110650740 [CML], 110662126 [CML], 110667090 [CML], 110667655 [CML], 110644309 [CML], 110650036 [CML], 110647559 [CML], 110654647 [CML], 110669193 [CML], 110669204 [CML], 110671893 [CML], 110638402 [CML], 110639782 [CML], 110631600 [CML], 110631849 [CML], 110634826 [CML], 110637601 [CML], 110637774 [CML], 110638996 [CML], 110639033 [CML], 110640581 [CML], 110632624 [CML], 110636222 [CML], 110636573 [CML]); 110666835 [CPK] group (110666835 [CPK], 110658656 [CPK], 110648492 [CPK], 110660322 [CPK], 110668276 [CPK], 110647964 [CPK], 110650473 [CPK], 110649958 [CPK], 110662315 [CPK], 110664003 [CPK], 110654336 [CPK], 110652677 [CPK], 110646390 [CPK], 110647499 [CPK], 110664120 [CPK], 110666690 [CPK], 110644064 [CPK], 110653350 [CPK], 110658581 [CPK], 110650813 [CPK], 110653003 [CPK], 110668474 [CPK], 110638673 [CPK], 110640244 [CPK], 110633844 [CPK], 110643036 [CPK], 110636757 [CPK], 110632237 [CPK], 110632252 [CPK], 110641138 [CPK], 110642834 [CPK], 110631554 [CPK], 110635287 [CPK], 110632171 [CPK], 110655873 [CPK], 110658265 [CPK], 110645596 [CPK], 110661060 [CPK], 110650077 [CPK], 110656262 [CPK], 110640390 [CPK], 110644821 [CPK], 110648554 [CPK], 110657488 [CPK]); 110659728 [RBOH] group (110659728 [RBOH], 110659762 [RBOH], 110664469 [RBOH], 110663822 [RBOH], 110652513 [RBOH], 110664130 [RBOH], 110665398 [RBOH], 110635193 [RBOH], 110638810 [RBOH])
  Calcium cation -> 110635926 [MPK4]/110638012 [MPK4]; 110646528 [MPK3] group (110646528 [MPK3], 110645019 [MPK6], 110649951 [MPK6], 110633807 [MPK6]) (indirect effect)
  110666835 [CPK] group -> 110659728 [RBOH] group (phosphorylation)
  110655551 [CALM] group -> 110662682 [NOA1]/110663877 [NOA1]
  110635926 [MPK4]/110638012 [MPK4] -> 110652696 [WRKY33] group (110652696 [WRKY33], 110640523 [WRKY33], 110631545 [WRKY33], 110633735 [WRKY33]) (indirect effect)
  110646528 [MPK3] group -> 110664140 [WRKY29] group (110664140 [WRKY29], 110639711 [WRKY29], 110667026 [WRKY22], 110638004 [WRKY22]) (indirect effect)
  110671493 [FLS2] group -> 110665555 [MEKK1]/110647099 [MEKK1]
  110665555 [MEKK1]/110647099 [MEKK1] -> 110635926 [MPK4]/110638012 [MPK4] (indirect effect)
  110665555 [MEKK1]/110647099 [MEKK1] -> 110656012 [MAP2K1]/110633998 [MAP2K1]; 110655952 [MKK4_5] (phosphorylation)
  110655952 [MKK4_5] -> 110646528 [MPK3] group (phosphorylation)
  110656012 [MAP2K1]/110633998 [MAP2K1] -> 110635926 [MPK4]/110638012 [MPK4] (phosphorylation)
  110656012 [MAP2K1]/110633998 [MAP2K1] -> 110646528 [MPK3] group (indirect effect)
  110652082 [RIN4]/110654478 [RIN4]/110672536 [RIN4] --- 110666840 [RPM1] group (110666840 [RPM1], 110666856 [RPM1], 110656148 [RPM1], 110655174 [RPM1], 110644462 [RPM1], 110652299 [RPM1], 110672893 [RPM1], 110672894 [RPM1], 110672896 [RPM1], 110672899 [RPM1], 110665004 [RPM1], 110666289 [RPM1], 110651633 [RPM1], 110635556 [RPM1], 110641499 [RPM1])
  110666840 [RPM1] group -> the complex of 110647644 [HSP90B] group (110647644 [HSP90B], 110644209 [HSP90B], 110660731 [HSP90B], 110655887 [HSP90B], 110660806 [HSP90B], 110673779 [HSP90B], 110673869 [HSP90A], 110658185 [HSP90A], 110649771 [HSP90A], 110664142 [HSP90A], 110637428 [HSP90A]) + 110664134 [SUGT1]/110637420 [SUGT1] + 110669628 [RAR1]/110670192 [RAR1] (indirect effect)
  110652082 [RIN4]/110654478 [RIN4]/110672536 [RIN4] -> 110642437 [RPS2] group (110642437 [RPS2], 110637795 [RPS2], 110638398 [RPS2], 110639655 [RPS2], 110642116 [RPS2], 110632727 [RPS2], 110661342 [RPS2], 110661345 [RPS2], 110667885 [RPS2], 110651770 [RPS2], 110657542 [RPS2], 110652321 [RPS2], 110673008 [RPS2], 110651496 [RPS2], 110635910 [RPS2], 110635607 [RPS2]) (dissociation)
  110642437 [RPS2] group -> the complex of 110647644 [HSP90B] group + 110664134 [SUGT1]/110637420 [SUGT1] + 110669628 [RAR1]/110670192 [RAR1] (indirect effect)

Genes
  110666835: calcium-dependent protein kinase 33-like isoform X1 [K13412; EC 2.7.11.1]
  110658656: calcium-dependent protein kinase SK5-like [K13412; EC 2.7.11.1]
  110648492: calcium-dependent protein kinase 24-like [K13412; EC 2.7.11.1]
  110660322: LOW QUALITY PROTEIN: calcium-dependent protein kinase 1-like [K13412; EC 2.7.11.1]
  110668276: calcium-dependent protein kinase SK5 [K13412; EC 2.7.11.1]
  110647964: calcium-dependent protein kinase 20-like isoform X1 [K13412; EC 2.7.11.1]
  110650473: calcium-dependent protein kinase 1-like [K13412; EC 2.7.11.1]
  110649958: calcium-dependent protein kinase 26 [K13412; EC 2.7.11.1]
  110662315: calcium-dependent protein kinase 17 [K13412; EC 2.7.11.1]
  110664003: calcium-dependent protein kinase 10-like [K13412; EC 2.7.11.1]
  110654336: calcium-dependent protein kinase 10-like isoform X1 [K13412; EC 2.7.11.1]
  110652677: calcium-dependent protein kinase 32-like [K13412; EC 2.7.11.1]
  110646390: calcium-dependent protein kinase 11-like [K13412; EC 2.7.11.1]
  110647499: calcium-dependent protein kinase 26-like [K13412; EC 2.7.11.1]
  110664120: calcium-dependent protein kinase 1-like isoform X1 [K13412; EC 2.7.11.1]
  110666690: calcium-dependent protein kinase 8-like isoform X1 [K13412; EC 2.7.11.1]
  110644064: calcium-dependent protein kinase 24-like [K13412; EC 2.7.11.1]
  110653350: calcium-dependent protein kinase 34-like [K13412; EC 2.7.11.1]
  110658581: calcium-dependent protein kinase 33-like [K13412; EC 2.7.11.1]
  110650813: calcium-dependent protein kinase 26-like [K13412; EC 2.7.11.1]
  110653003: calcium-dependent protein kinase 1-like [K13412; EC 2.7.11.1]
  110668474: calcium and calcium/calmodulin-dependent serine/threonine-protein kinase-like [K13412; EC 2.7.11.1]
  110638673: calcium-dependent protein kinase 13-like [K13412; EC 2.7.11.1]
  110640244: calcium-dependent protein kinase 13 [K13412; EC 2.7.11.1]
  110633844: calcium-dependent protein kinase 8-like [K13412; EC 2.7.11.1]
  110643036: calcium-dependent protein kinase 20-like [K13412; EC 2.7.11.1]
  110636757: calcium-dependent protein kinase 1-like isoform X1 [K13412; EC 2.7.11.1]
  110632237: calcium-dependent protein kinase 2-like isoform X1 [K13412; EC 2.7.11.1]
  110632252: calcium-dependent protein kinase 26-like isoform X1 [K13412; EC 2.7.11.1]
  110641138: calcium-dependent protein kinase 28-like isoform X1 [K13412; EC 2.7.11.1]
  110642834: calcium-dependent protein kinase 28-like [K13412; EC 2.7.11.1]
  110631554: calcium-dependent protein kinase 32-like [K13412; EC 2.7.11.1]
  110635287: calcium-dependent protein kinase 11-like [K13412; EC 2.7.11.1]
  110632171: calcium-dependent protein kinase 29 [K13412; EC 2.7.11.1]
  110655873: CDPK-related kinase 5-like [K13412; EC 2.7.11.1]
  110658265: CDPK-related kinase 1-like [K13412; EC 2.7.11.1]
  110645596: CDPK-related kinase 5-like [K13412; EC 2.7.11.1]
  110661060: CDPK-related kinase 3-like isoform X1 [K13412; EC 2.7.11.1]
  110650077: CDPK-related kinase 4-like isoform X1 [K13412; EC 2.7.11.1]
  110656262: CDPK-related kinase 5-like isoform X1 [K13412; EC 2.7.11.1]
  110640390: CDPK-related kinase 3-like [K13412; EC 2.7.11.1]
  110644821: CDPK-related kinase 4-like isoform X1 [K13412; EC 2.7.11.1]
  110648554: CDPK-related kinase 5-like [K13412; EC 2.7.11.1]
  110657488: CDPK-related kinase 1-like [K13412; EC 2.7.11.1]
  110659728: respiratory burst oxidase homolog protein C-like [K13447; EC 1.6.3.-, 1.11.1.-]
  110659762: respiratory burst oxidase homolog protein B [K13447; EC 1.6.3.-, 1.11.1.-]
  110664469: respiratory burst oxidase homolog protein D [K13447; EC 1.6.3.-, 1.11.1.-]
  110663822: respiratory burst oxidase homolog protein E isoform X1 [K13447; EC 1.6.3.-, 1.11.1.-]
  110652513: respiratory burst oxidase homolog protein D-like [K13447; EC 1.6.3.-, 1.11.1.-]
  110664130: LOW QUALITY PROTEIN: respiratory burst oxidase homolog protein A-like [K13447; EC 1.6.3.-, 1.11.1.-]
  110665398: LOW QUALITY PROTEIN: respiratory burst oxidase homolog protein A-like [K13447; EC 1.6.3.-, 1.11.1.-]
  110635193: respiratory burst oxidase homolog protein C-like [K13447; EC 1.6.3.-, 1.11.1.-]
  110638810: respiratory burst oxidase homolog protein D-like [K13447; EC 1.6.3.-, 1.11.1.-]
  110669132: cyclic nucleotide-gated ion channel 17-like [K05391, K27629]
  110666948: probable cyclic nucleotide-gated ion channel 20, chloroplastic isoform X1 [K05391]
  110646841: cyclic nucleotide-gated ion channel 1 [K05391]
  110673577: cyclic nucleotide-gated ion channel 18-like [K05391]
  110649926: protein CNGC15b-like isoform X1 [K05391]
  110652085: protein CNGC15b-like [K05391]
  110652092: protein CNGC15b-like [K05391]
  110666186: cyclic nucleotide-gated ion channel 2-like [K05391]
  110666187: cyclic nucleotide-gated ion channel 2-like isoform X1 [K05391]
  110651367: probable cyclic nucleotide-gated ion channel 16 [K05391]
  110658271: probable cyclic nucleotide-gated ion channel 14 [K05391]
  110663559: cyclic nucleotide-gated ion channel 2 [K05391]
  110644851: putative cyclic nucleotide-gated ion channel 7 isoform X1 [K05391]
  110648697: probable cyclic nucleotide-gated ion channel 5 isoform X1 [K05391]
  110653322: cyclic nucleotide-gated ion channel 1-like [K05391]
  110670431: cyclic nucleotide-gated ion channel 1-like [K05391]
  110640769: putative cyclic nucleotide-gated ion channel 7 [K05391]
  110634990: protein CNGC15b-like [K05391]
  110634992: protein CNGC15b-like [K05391]
  110634993: protein CNGC15b-like [K05391]
  110642330: protein CNGC15b-like [K05391]
  110642336: protein CNGC15c-like [K05391]
  110642337: protein CNGC15c-like [K05391]
  110642338: protein CNGC15b-like [K05391]
  110642342: protein CNGC15c-like [K05391]
  110643761: cyclic nucleotide-gated ion channel 4-like [K05391]
  110638453: cyclic nucleotide-gated ion channel 4-like [K05391]
  110671709: probable cyclic nucleotide-gated ion channel 14 [K05391]
  110655551: probable calcium-binding protein CML45 [K02183]
  110645640: calmodulin-like protein 8 [K02183]
  110665562: probable calcium-binding protein CML29 isoform X1 [K02183]
  110659168: calmodulin-7 [K02183]
  110661487: calmodulin-7 isoform X1 [K02183]
  110666211: probable calcium-binding protein CML30 [K02183]
  110668896: calmodulin-7 [K02183]
  110672467: calmodulin-5-like [K02183]
  110648391: probable calcium-binding protein CML30 [K02183]
  110658852: calmodulin-7 [K02183]
  110661630: calmodulin-7 isoform X1 [K02183]
  110659167: calmodulin-7-like [K02183]
  110640268: probable calcium-binding protein CML45 [K02183]
  110643067: calmodulin [K02183]
  110637082: calmodulin-7-like [K02183]
  110669395: calmodulin-like [K02183]
  110669406: calmodulin-like [K02183]
  110631734: calmodulin-like protein 8 [K02183]
  110673261: calmodulin-like protein 8 [K13448]
  110648744: calmodulin-like protein 3 [K13448]
  110647369: caltractin isoform X1 [K13448]
  110669847: probable calcium-binding protein CML27 [K13448]
  110672913: probable calcium-binding protein CML13 [K13448]
  110652762: probable calcium-binding protein CML49 [K13448]
  110668770: probable calcium-binding protein CML43 [K13448]
  110649397: calmodulin-like protein 1 [K13448]
  110654264: polcalcin Ole e 3-like [K13448]
  110654265: probable calcium-binding protein CML23 [K13448]
  110658700: probable calcium-binding protein CML41 [K13448]
  110658423: calcium-binding protein CML38-like [K13448]
  110658481: calcium-binding protein CML38-like [K13448]
  110660699: probable calcium-binding protein CML16 [K13448]
  110669130: calmodulin-like protein 1 [K13448]
  110663129: probable calcium-binding protein CML48 [K13448]
  110660370: polcalcin Bet v 4-like [K13448]
  110665907: probable calcium-binding protein CML22 [K13448]
  110668864: calmodulin-like protein 3 [K13448]
  110672383: probable calcium-binding protein CML25 [K13448]
  110647790: probable calcium-binding protein CML27 [K13448]
  110650002: probable calcium-binding protein CML50 [K13448]
  110650016: probable calcium-binding protein CML18 [K13448]
  110652116: probable calcium-binding protein CML36 [K13448]
  110653484: probable calcium-binding protein CML49 [K13448]
  110662434: probable calcium-binding protein CML48 isoform X1 [K13448]
  110649714: polcalcin Syr v 3-like [K13448]
  110650740: probable calcium-binding protein CML16 [K13448]
  110662126: probable calcium-binding protein CML15 [K13448]
  110667090: calmodulin-like protein 1 [K13448]
  110667655: probable calcium-binding protein CML43 [K13448]
  110644309: calmodulin-like protein 3 [K13448]
  110650036: calmodulin-like protein 1 [K13448]
  110647559: probable calcium-binding protein CML44 [K13448]
  110654647: probable calcium-binding protein CML21 isoform X1 [K13448]
  110669193: probable calcium-binding protein CML48 isoform X1 [K13448]
  110669204: calcium-binding protein CML38-like [K13448]
  110671893: calcium-binding protein CML38-like [K13448]
  110638402: calmodulin-like protein 1 isoform X1 [K13448]
  110639782: probable calcium-binding protein CML36 [K13448]
  110631600: probable calcium-binding protein CML41 [K13448]
  110631849: probable calcium-binding protein CML13 [K13448]
  110634826: calmodulin-like protein 11 [K13448]
  110637601: probable calcium-binding protein CML41 [K13448]
  110637774: probable calcium-binding protein CML41 [K13448]
  110638996: probable calcium-binding protein CML23 [K13448]
  110639033: probable calcium-binding protein CML16 [K13448]
  110640581: probable calcium-binding protein CML15 [K13448]
  110632624: probable calcium-binding protein CML44 [K13448]
  110636222: probable calcium-binding protein CML22 isoform X1 [K13448]
  110636573: putative calcium-binding protein CML19 [K13448]
  110662682: NO-associated protein 1, chloroplastic/mitochondrial isoform X1 [K13427]
  110663877: putative nitric oxide synthase [K13427]
  110635926: mitogen-activated protein kinase homolog MMK2-like [K20600; EC 2.7.11.24]
  110638012: mitogen-activated protein kinase homolog MMK2 [K20600; EC 2.7.11.24]
  110671493: receptor kinase-like protein Xa21 [K13420; EC 2.7.11.1]
  110669014: LRR receptor-like serine/threonine-protein kinase FLS2 [K13420; EC 2.7.11.1]
  110670328: receptor kinase-like protein Xa21 [K13420; EC 2.7.11.1]
  110670351: probable LRR receptor-like serine/threonine-protein kinase At3g47570 [K13420; EC 2.7.11.1]
  110670163: BRASSINOSTEROID INSENSITIVE 1-associated receptor kinase 1-like [K13416; EC 2.7.10.1, 2.7.11.1]
  110631745: BRASSINOSTEROID INSENSITIVE 1-associated receptor kinase 1-like isoform X1 [K13416; EC 2.7.10.1, 2.7.11.1]
  110658757: elongation factor Tu, mitochondrial-like [K02358]
  110665505: elongation factor Tu, mitochondrial [K02358]
  110648054: elongation factor Tu, chloroplastic [K02358]
  110646461: elongation factor Tu, chloroplastic [K02358]
  110665555: mitogen-activated protein kinase kinase kinase 1-like [K13414; EC 2.7.11.25]
  110647099: mitogen-activated protein kinase kinase kinase 1-like [K13414; EC 2.7.11.25]
  110656012: mitogen-activated protein kinase kinase 6 isoform X1 [K04368; EC 2.7.12.2]
  110633998: mitogen-activated protein kinase kinase 6 [K04368; EC 2.7.12.2]
  110655952: mitogen-activated protein kinase kinase 5-like [K13413; EC 2.7.12.2]
  110646528: mitogen-activated protein kinase 3 [K20536; EC 2.7.11.24]
  110645019: mitogen-activated protein kinase homolog MMK1 [K14512; EC 2.7.11.24]
  110649951: mitogen-activated protein kinase homolog NTF4 [K14512; EC 2.7.11.24]
  110633807: mitogen-activated protein kinase homolog NTF4 [K14512; EC 2.7.11.24]
  110652696: probable WRKY transcription factor 33 [K13424]
  110640523: WRKY transcription factor WRKY24-like [K13424]
  110631545: LOW QUALITY PROTEIN: probable WRKY transcription factor 25 [K13424]
  110633735: probable WRKY transcription factor 33 [K13424]
  110667026: WRKY transcription factor 22-like [K13425]
  110638004: WRKY transcription factor 22-like [K13425]
  110664140: probable WRKY transcription factor 29 [K13426]
  110639711: probable WRKY transcription factor 29 isoform X1 [K13426]
  110659082: glycerol kinase [K00864; EC 2.7.1.30]
  110666823: pathogenesis-related protein 1-like [K13449]
  110647136: pathogenesis-related protein 1A-like [K13449]
  110647141: pathogenesis-related protein 1-like [K13449]
  110652296: pathogenesis-related protein 1-like [K13449]
  110652565: pathogenesis-related leaf protein 6-like [K13449]
  110652586: pathogenesis-related protein 1-like [K13449]
  110652587: pathogenesis-related protein 1-like [K13449]
  110662812: pathogenesis-related protein 1-like [K13449]
  110646888: pathogenesis-related protein 1-like [K13449]
  110651335: pathogenesis-related protein 1-like [K13449]
  110649475: pathogenesis-related protein 1-like [K13449]
  110652910: pathogenesis-related protein 1C-like [K13449]
  110653031: pathogenesis-related protein 1A-like [K13449]
  110672855: pathogenesis-related protein 1-like [K13449]
  110672856: pathogenesis-related protein 1-like [K13449]
  110642094: pathogenesis-related protein 1-like [K13449]
  110642102: pathogenesis-related protein 1-like [K13449]
  110673596: pathogenesis-related genes transcriptional activator PTI5-like [K13433]
  110642635: pathogenesis-related genes transcriptional activator PTI6-like [K13434]
  110653403: pto-interacting protein 1 isoform X1 [K13436; EC 2.7.11.1]
  110661734: pto-interacting protein 1-like isoform X1 [K13436; EC 2.7.11.1]
  110664252: PTI1-like tyrosine-protein kinase 1 [K13436; EC 2.7.11.1]
  110652405: PTI1-like tyrosine-protein kinase 1 isoform X1 [K13436; EC 2.7.11.1]
  110652082: RPM1-interacting protein 4-like [K13456]
  110654478: RPM1-interacting protein 4-like isoform X1 [K13456]
  110672536: RPM1-interacting protein 4 [K13456]
  110666840: disease resistance protein RPM1-like [K13457]
  110666856: disease resistance protein RPM1-like [K13457]
  110656148: disease resistance protein RPM1-like [K13457]
  110655174: disease resistance protein RPM1-like [K13457]
  110644462: disease resistance protein RPM1-like [K13457]
  110652299: disease resistance protein RPM1-like [K13457]
  110672893: disease resistance protein RPM1-like [K13457]
  110672894: disease resistance protein RPM1-like [K13457]
  110672896: LOW QUALITY PROTEIN: disease resistance protein RPM1-like [K13457]
  110672899: LOW QUALITY PROTEIN: disease resistance protein RPM1-like [K13457]
  110665004: LOW QUALITY PROTEIN: disease resistance protein RPM1-like [K13457]
  110666289: disease resistance protein RPM1-like [K13457]
  110651633: disease resistance protein RPM1-like [K13457]
  110635556: disease resistance protein RPM1-like [K13457]
  110641499: disease resistance protein RPM1-like [K13457]
  110669628: cysteine and histidine-rich domain-containing protein RAR1-like isoform X1 [K13458]
  110670192: cysteine and histidine-rich domain-containing protein RAR1-like [K13458]
  110664134: protein SGT1 homolog A-like [K12795]
  110637420: protein SGT1 homolog [K12795]
  110647644: heat shock protein 90-5, chloroplastic-like [K09487]
  110644209: heat shock protein 90-6, mitochondrial [K09487]
  110660731: heat shock protein 90-5, chloroplastic-like [K09487]
  110655887: endoplasmin homolog [K09487]
  110660806: heat shock protein 90-5, chloroplastic-like [K09487]
  110673779: endoplasmin homolog [K09487]
  110673869: heat shock cognate protein 80-like [K04079]
  110658185: heat shock protein 83-like isoform X1 [K04079]
  110649771: heat shock cognate protein 80 [K04079]
  110664142: heat shock protein 83-like [K04079]
  110637428: heat shock protein 83 isoform X1 [K04079]
  110642437: disease resistance protein RPS2 [K13459]
  110637795: disease resistance protein At4g27190-like [K13459]
  110638398: probable disease resistance protein At4g27220 [K13459]
  110639655: probable disease resistance protein At1g12280 [K13459]
  110642116: probable disease resistance protein At5g63020 [K13459]
  110632727: disease resistance protein At4g27190-like [K13459]
  110661342: disease resistance protein RPS2-like isoform X1 [K13459]
  110661345: probable disease resistance protein At5g43740 [K13459]
  110667885: probable disease resistance protein At4g27220 [K13459]
  110651770: probable disease resistance protein At4g27220 [K13459]
  110657542: disease resistance protein RPS2-like [K13459]
  110652321: disease resistance protein RPS2-like [K13459]
  110673008: probable disease resistance protein At5g63020 [K13459]
  110651496: disease resistance protein At4g27190-like [K13459]
  110635910: probable disease resistance protein At5g63020 [K13459]
  110635607: disease resistance protein At4g27190-like [K13459]
  110659892: serine/threonine-protein kinase PBS1-like [K13430; EC 2.7.11.1]
  110652938: serine/threonine-protein kinase PBS1-like isoform X1 [K13430; EC 2.7.11.1]
  110639117: serine/threonine-protein kinase PBS1-like [K13430; EC 2.7.11.1]
  110636447: probable serine/threonine-protein kinase PBL7 [K13430; EC 2.7.11.1]
  110658115: protein EDS1-like [K18875]
  110660506: protein EDS1L-like [K18875]
  110652793: probable cysteine protease RD19D isoform X1 [K01373; EC 3.4.22.41]
  110657020: probable cysteine protease RD19B [K01373; EC 3.4.22.41]
  110668145: cysteine protease RD19A-like [K01373; EC 3.4.22.41]
  110658609: probable cysteine protease RD19C [K01373; EC 3.4.22.41]
  110673229: 3-ketoacyl-CoA synthase 11-like [K15397; EC 2.3.1.199]
  110655496: 3-ketoacyl-CoA synthase 4 [K15397; EC 2.3.1.199]
  110644697: 3-ketoacyl-CoA synthase 19-like [K15397; EC 2.3.1.199]
  110649925: 3-ketoacyl-CoA synthase 3-like [K15397; EC 2.3.1.199]
  110651559: 3-ketoacyl-CoA synthase 4-like [K15397; EC 2.3.1.199]
  110645218: 3-ketoacyl-CoA synthase 15-like [K15397; EC 2.3.1.199]
  110670536: 3-ketoacyl-CoA synthase 19-like [K15397; EC 2.3.1.199]
  110661052: 3-ketoacyl-CoA synthase 1-like [K15397; EC 2.3.1.199]
  110672786: 3-ketoacyl-CoA synthase 1-like [K15397; EC 2.3.1.199]
  110673034: 3-ketoacyl-CoA synthase 10-like [K15397; EC 2.3.1.199]
  110648660: 3-ketoacyl-CoA synthase 12-like [K15397; EC 2.3.1.199]
  110648684: 3-ketoacyl-CoA synthase 11-like isoform X1 [K15397; EC 2.3.1.199]
  110654075: 3-ketoacyl-CoA synthase 11-like [K15397; EC 2.3.1.199]
  110658063: 3-ketoacyl-CoA synthase 19-like [K15397; EC 2.3.1.199]
  110644622: 3-ketoacyl-CoA synthase 11-like [K15397; EC 2.3.1.199]
  110644625: 3-ketoacyl-CoA synthase 11-like [K15397; EC 2.3.1.199]
  110638084: 3-ketoacyl-CoA synthase 4-like [K15397; EC 2.3.1.199]
  110638250: 3-ketoacyl-CoA synthase 6-like [K15397; EC 2.3.1.199]
  110641761: 3-ketoacyl-CoA synthase 7 [K15397; EC 2.3.1.199]
  110637323: 3-ketoacyl-CoA synthase 11-like [K15397; EC 2.3.1.199]
  110638310: 3-ketoacyl-CoA synthase 11 [K15397; EC 2.3.1.199]
  110633585: 3-ketoacyl-CoA synthase 6 [K15397; EC 2.3.1.199]
  110639555: 3-ketoacyl-CoA synthase 11-like [K15397; EC 2.3.1.199]
  110636555: 3-ketoacyl-CoA synthase 10-like isoform X1 [K15397; EC 2.3.1.199]
  110635073: 3-ketoacyl-CoA synthase 6-like [K15397; EC 2.3.1.199]
  110644206: WRKY transcription factor 1-like isoform X1 [K18834]
  110661399: WRKY transcription factor 1-like isoform X1 [K18834]
  110658373: probable WRKY transcription factor 2 [K18835]
  110659900: probable WRKY transcription factor 2 [K18835]
  110663324: probable WRKY transcription factor 2 [K18835]
  110658220: LRR receptor-like serine/threonine-protein kinase FLS2 isoform X1 [K13466]
  110645737: probable leucine-rich repeat receptor-like protein kinase At1g35710 [K13466]
  110647806: lysM domain receptor-like kinase 3 [K13429]
  110668689: lysM domain receptor-like kinase 3 isoform X1 [K13429]
  110669587: lysM domain receptor-like kinase 3 [K13429]

Compounds on the reference map, across all species
Hydrogen peroxide; Calcium cation; Nitric oxide; Superoxide; Hydroxyl radical

The pathway described above: Plant-pathogen interaction - Hevea brasiliensis (rubber tree)
KEGG pathway hbr04626
Class: Organismal Systems > Environmental adaptation

Plants lack animal-like adaptive immunity mechanisms, and therefore have evolved a specific system with multiple layers against invading pathogens. The primary response includes the perception of pathogens by cell-surface pattern-recognition receptors (PRRs) and is referred to as PAMP-triggered immunity (PTI). Activation of FLS2 and EFR triggers MAPK signaling pathway that activates defense genes for antimictobial compounds. The increase in the cytosolic Ca2+ concentration is also a regulator for production of reactive oxygen species and localized programmed cell death/hypersensitive response. The secondary response is called effector-triggered immunity (ETI). Pathogens can acquire the ability to suppress PTI by directly injecting effector proteins into the plant cell through secretion systems. In addition, pathogens can manipulate plant hormone signaling pathways to evade host immune responses using coronatine toxin. Some plants possess specific intracellular surveillance proteins (R proteins) to monitor the presence of pathogen virulence proteins. This ETI occurs with localized programmed cell death to arrest pathogen growth, resulting in cultivar-specific disease resistance.

Related pathways
  Endocytosis
